Organism: Pontiella desulfatans. Proteins placed by automatic annotation (unreviewed entries).

Sub-pathway: S-adenosyl-L-methionine from L-methionine
Step 1 of 1: methionine adenosyltransferase (EC 2.5.1.6). Genes: metK (PDESU_01919, A0A6C2U0G5)
  L-methionine + ATP + H2O = S-adenosyl-L-methionine + phosphate + diphosphate [RHEA:21080]

Pathway: S-adenosyl-L-methionine biosynthesis (amino-acid biosynthesis) in Pontiella desulfatans.
